Organism: Amnimonas aquatica. Proteins placed by automatic annotation (unreviewed entries).

Member: glycerol-3-phosphate dehydrogenase [NAD(P)(+)] (EC 1.1.1.94); glycerol-3-phosphate dehydrogenase (NAD(+)) (EC 1.1.1.8). Genes: gpsA (C5O18_05460, A0A2P6ASJ7)
  sn-glycerol 3-phosphate + NAD(+) = dihydroxyacetone phosphate + NADH + H(+) [RHEA:11092]
  sn-glycerol 3-phosphate + NADP(+) = dihydroxyacetone phosphate + NADPH + H(+) [RHEA:11096]

Pathway: glycerophospholipid metabolism (membrane lipid metabolism) in Amnimonas aquatica.
